Organism: Microbacterium aurantiacum. Proteins placed by automatic annotation (unreviewed entries).

Member: cytochrome-c oxidase (EC 7.1.1.9). Genes: XI38_05375 (A0A0M8MNV0)
  4 Fe(II)-[cytochrome c] + O2 + 8 H(+)(in) = 4 Fe(III)-[cytochrome c] + 2 H2O + 4 H(+)(out) [RHEA:11436]

Pathway: oxidative phosphorylation (energy metabolism) in Microbacterium aurantiacum.
